Clusters of the STRING functional association network
Organism: Zea mays
Each line gives the genes, then the name.

A0A1D6DUY1, Umc2030, A0A1D6EIW9, LOC100275115, A0A1D6F3Z3, A0A1D6F7H3, A0A1D6FGL9, A0A1D6FIC3, A0A1D6FU83, A0A1D6FWT4, LOC103636131, LOC100381944, LOC542027, LOC103627692, A0A1D6I8R6, LOC103634302, LOC103634303, A0A1D6IF29, A0A1D6IRQ2, A0A1D6IRV2, A0A1D6IS62, A0A1D6ISD8, A0A1D6IU36, LOC103641501, A0A1D6JAA4, Umc1116, A0A1D6JWR1, A0A1D6KS04, LOC103643560, LOC103629525, A0A1D6M756, LOC103649724, A0A1D6MX08, A0A1D6NH05, LOC103651670, A0A1D6PXD8, LOC103654307, A0A1D6QHK3, A0A1D6QLD8, B4FAI7_MAIZE, B4FNL4_MAIZE, B4FTE5_MAIZE, B4FW34_MAIZE, Pco073802a, C0PE77_MAIZE, K7TI69_MAIZE, K7TXC5_MAIZE, K7UBG6_MAIZE, K7UCQ4_MAIZE, Cl10996_1(617), 206C17.1 -> Mixed, incl. Disease resistance protein, plants, and E3 ubiquitin-protein ligase MBR1/2-like
A0A1D6DUY1, Umc2030, A0A1D6EIW9, LOC100275115, A0A1D6F3Z3, A0A1D6F7H3, A0A1D6FGL9, A0A1D6FIC3, A0A1D6FU83, A0A1D6FWT4, LOC103636131, LOC100381944, LOC103627692, A0A1D6I8R6, LOC103634302, LOC103634303, A0A1D6IF29, A0A1D6IRQ2, A0A1D6IRV2, A0A1D6IS62, A0A1D6ISD8, A0A1D6IU36, LOC103641501, A0A1D6JAA4, Umc1116, A0A1D6JWR1, A0A1D6KS04, LOC103643560, LOC103629525, A0A1D6M756, A0A1D6NH05, A0A1D6PXD8, LOC103654307, A0A1D6QHK3, A0A1D6QLD8, B4FAI7_MAIZE, B4FNL4_MAIZE, B4FTE5_MAIZE, B4FW34_MAIZE, Pco073802a, C0PE77_MAIZE, K7TI69_MAIZE, K7TXC5_MAIZE, K7UCQ4_MAIZE, Cl10996_1(617), 206C17.1 -> Mixed, incl. Disease resistance protein, plants, and E3 ubiquitin-protein ligase MBR1/2-like
A0A1D6DUY1, Umc2030, A0A1D6EIW9, LOC100275115, A0A1D6F3Z3, A0A1D6F7H3, A0A1D6FGL9, A0A1D6FIC3, A0A1D6FU83, LOC103636131, LOC100381944, LOC103627692, A0A1D6I8R6, LOC103634302, LOC103634303, A0A1D6IF29, A0A1D6IRQ2, A0A1D6IRV2, A0A1D6IS62, A0A1D6ISD8, A0A1D6IU36, LOC103641501, A0A1D6JAA4, A0A1D6JWR1, A0A1D6KS04, LOC103643560, A0A1D6NH05, A0A1D6PXD8, LOC103654307, A0A1D6QLD8, B4FAI7_MAIZE, B4FTE5_MAIZE, B4FW34_MAIZE, Pco073802a, K7TI69_MAIZE, K7TXC5_MAIZE, K7UCQ4_MAIZE, 206C17.1 -> Mixed, incl. Disease resistance protein, plants, and E3 ubiquitin-protein ligase MBR1/2-like
A0A1D6DUY1, Umc2030, A0A1D6EIW9, LOC100275115, A0A1D6F3Z3, A0A1D6F7H3, A0A1D6FGL9, A0A1D6FU83, LOC103636131, LOC100381944, LOC103627692, A0A1D6I8R6, LOC103634302, A0A1D6IRV2, A0A1D6IS62, A0A1D6IU36, LOC103641501, A0A1D6JAA4, A0A1D6JWR1, A0A1D6KS04, LOC103643560, A0A1D6NH05, A0A1D6PXD8, LOC103654307, B4FAI7_MAIZE, B4FTE5_MAIZE, B4FW34_MAIZE, Pco073802a, K7TI69_MAIZE, K7TXC5_MAIZE, K7UCQ4_MAIZE, 206C17.1 -> Mixed, incl. Apoptotic protease-activating factors, helical domain, and E3 ubiquitin-protein ligase MBR1/2-like
A0A1D6DUY1, Umc2030, LOC100275115, A0A1D6F3Z3, A0A1D6FGL9, A0A1D6FU83, LOC103636131, LOC103634302, A0A1D6IRV2, A0A1D6IS62, A0A1D6IU36, LOC103641501, A0A1D6JAA4, A0A1D6KS04, LOC103643560, A0A1D6NH05, A0A1D6PXD8, Pco073802a, K7TXC5_MAIZE, 206C17.1 -> Mostly uncharacterized, incl. E3 ubiquitin-protein ligase MBR1/2-like, and WH2 domain
Umc2030, LOC100275115, A0A1D6FU83, A0A1D6IRV2, A0A1D6IS62, A0A1D6JAA4, LOC103643560, A0A1D6NH05, Pco073802a, K7TXC5_MAIZE, 206C17.1 -> Mostly uncharacterized, incl. Protein kinase C-like, phorbol ester/diacylglycerol-binding domain, and KIP1-like protein
Umc2030, A0A1D6IS62, LOC103643560, A0A1D6NH05, Pco073802a -> Mixed, incl. Protein kinase C-like, phorbol ester/diacylglycerol-binding domain, and KIP1-like protein
A0A1D6F3Z3, A0A1D6FGL9, LOC103636131, LOC103634302, A0A1D6IU36 -> Mixed, incl. WH2 domain, and CW-type Zinc Finger
A0A1D6EIW9, A0A1D6F7H3, LOC100381944, LOC103627692, A0A1D6I8R6, A0A1D6JWR1, LOC103654307, B4FAI7_MAIZE, B4FTE5_MAIZE, B4FW34_MAIZE, K7TI69_MAIZE, K7UCQ4_MAIZE -> Mixed, incl. Virus X resistance protein-like, coiled-coil domain, and Putative transcription factor GTE, bromodomain
A0A1D6F7H3, A0A1D6JWR1, B4FW34_MAIZE, K7TI69_MAIZE, K7UCQ4_MAIZE -> Mixed, incl. Putative transcription factor GTE, bromodomain, and UDP-N-acetylglucosamine diphosphorylase activity
LOC103627692, A0A1D6I8R6, LOC103654307, B4FAI7_MAIZE, B4FTE5_MAIZE -> Mixed, incl. Histone demethylase JHDM2-like, and Flowering
A0A1D6FWT4, Umc1116, A0A1D6M756, B4FNL4_MAIZE, C0PE77_MAIZE, Cl10996_1(617) -> Mixed, incl. E3 ubiquitin-protein ligase MBR1/2-like, and Domain of unknown function DUF4005
LOC542027, LOC103649724, A0A1D6MX08, LOC103651670, K7UBG6_MAIZE -> Receptor-like protein 23-like, and Apoptotic protease-activating factors, helical domain
A0A1D6ER86, LOC109939332, Gte102, A0A1D6I0F0, Ibp2 -> Mixed, incl. Telomere repeat-binding protein, plant, and Mannose binding
LOC103647378, LOC100280515, A0A096U797, LOC100275709, A0A1D6EHV8, LOC103647486, LOC100383401, LOC103648233, LOC100274606, A0A1D6GK82, A0A1D6GKU9, LOC103626210, LOC103626329, A0A1D6GZ23, LOC103632340, A0A1D6I2K3, A0A1D6I5U4, LOC100272966, Cl37738_1, LOC103633596, A0A1D6IS36, Yab14, A0A1D6JE74, LOC100501456, LOC103634547, LOC103644829, A0A1D6KD79, A0A1D6KRC5, LOC103643830, A0A1D6L074, LOC100283804, LOC103630123, A0A1D6M757, A0A1D6M759, A0A1D6MKP9, A0A1D6MLG2, A0A1D6MU25, A0A1D6MYW9, LOC103651046, X1, LOC103639026, A0A1D6PC52, A0A1X7YIT5, B4FAM7_MAIZE, B4FG85_MAIZE, B6SYC2_MAIZE, B6THW0_MAIZE, Pco140998b, B7ZYI9_MAIZE, Csu452, C0P4G4_MAIZE, C0PGR3_MAIZE, C0PJ37_MAIZE, K7TF11_MAIZE, K7TJA7_MAIZE, K7U4Z5_MAIZE, K7ULI1_MAIZE, K7UYM2_MAIZE, K7VC79_MAIZE, K7VI05_MAIZE -> Mixed, incl. WEB family, and Filament-like plant protein
LOC103647378, LOC100280515, LOC100275709, A0A1D6EHV8, LOC103647486, LOC100383401, LOC100274606, A0A1D6GK82, LOC103626210, LOC103626329, A0A1D6GZ23, A0A1D6I2K3, A0A1D6I5U4, Cl37738_1, A0A1D6IS36, A0A1D6JE74, LOC100501456, LOC103644829, A0A1D6KD79, LOC103643830, LOC103630123, A0A1D6M757, A0A1D6M759, A0A1D6MKP9, A0A1D6MLG2, A0A1D6MU25, A0A1D6MYW9, LOC103651046, X1, A0A1X7YIT5, B6SYC2_MAIZE, Pco140998b, Csu452, C0P4G4_MAIZE, C0PGR3_MAIZE, K7TF11_MAIZE, K7TJA7_MAIZE, K7U4Z5_MAIZE, K7ULI1_MAIZE, K7UYM2_MAIZE -> Mixed, incl. WEB family, and Filament-like plant protein
LOC103647378, LOC100280515, LOC100275709, LOC103647486, LOC100383401, LOC100274606, A0A1D6GK82, LOC103626210, LOC103626329, A0A1D6I2K3, A0A1D6I5U4, Cl37738_1, A0A1D6IS36, A0A1D6JE74, LOC100501456, LOC103644829, A0A1D6KD79, LOC103643830, LOC103630123, A0A1D6MLG2, A0A1D6MU25, A0A1D6MYW9, LOC103651046, X1, A0A1X7YIT5, B6SYC2_MAIZE, Pco140998b, Csu452, C0P4G4_MAIZE, C0PGR3_MAIZE, K7TF11_MAIZE, K7TJA7_MAIZE, K7U4Z5_MAIZE, K7ULI1_MAIZE, K7UYM2_MAIZE -> Mixed, incl. WEB family, and Filament-like plant protein
LOC103647378, LOC100275709, LOC103647486, A0A1D6I2K3, A0A1D6I5U4, Cl37738_1, LOC100501456, LOC103644829, A0A1D6KD79, LOC103630123, A0A1D6MLG2, A0A1D6MU25, A0A1D6MYW9, LOC103651046, X1, A0A1X7YIT5, B6SYC2_MAIZE, Pco140998b, Csu452, C0P4G4_MAIZE, K7TJA7_MAIZE, K7ULI1_MAIZE, K7UYM2_MAIZE -> Mixed, incl. WEB family, and XH domain
LOC103647378, LOC100275709, LOC103647486, A0A1D6I2K3, A0A1D6I5U4, Cl37738_1, LOC103644829, LOC103630123, A0A1D6MLG2, A0A1D6MYW9, A0A1X7YIT5, B6SYC2_MAIZE, Pco140998b, Csu452, C0P4G4_MAIZE, K7TJA7_MAIZE, K7ULI1_MAIZE, K7UYM2_MAIZE -> Mixed, incl. WEB family, and XH domain
LOC103647486, A0A1D6I2K3, A0A1D6I5U4, LOC103644829, A0A1D6MLG2, A0A1D6MYW9, A0A1X7YIT5, B6SYC2_MAIZE, Pco140998b, Csu452, K7UYM2_MAIZE -> Mixed, incl. WEB family, and XH domain
LOC103644829, A0A1X7YIT5, B6SYC2_MAIZE, Pco140998b, Csu452 -> WEB family, and Interactor of constitutive active ROPs
LOC100280515, LOC100383401, LOC100274606, A0A1D6GK82, LOC103626210, LOC103626329, A0A1D6IS36, A0A1D6JE74, LOC103643830, C0PGR3_MAIZE, K7TF11_MAIZE, K7U4Z5_MAIZE -> Mixed, incl. Regulation of exocyst localization, and Uncharacterized protein At4g38062-like
LOC100274606, A0A1D6GK82, LOC103626210, A0A1D6JE74, LOC103643830, C0PGR3_MAIZE, K7U4Z5_MAIZE -> Mixed, incl. Uncharacterized protein At4g38062-like, and Regulation of exocyst localization
A0A096U797, LOC103648233, A0A1D6GKU9, LOC103632340, LOC100272966, LOC103633596, LOC103634547, A0A1D6KRC5, A0A1D6L074, LOC100283804, LOC103639026, A0A1D6PC52, B4FAM7_MAIZE, B4FG85_MAIZE, B6THW0_MAIZE, B7ZYI9_MAIZE, C0PJ37_MAIZE, K7VI05_MAIZE -> Mixed, incl. Peptidoglycan binding, and WEB family
LOC103648233, LOC100272966, LOC103633596, A0A1D6L074, LOC100283804, LOC103639026, A0A1D6PC52, B4FAM7_MAIZE, B4FG85_MAIZE, B7ZYI9_MAIZE, C0PJ37_MAIZE, K7VI05_MAIZE -> Mixed, incl. Peptidoglycan binding, and WEB family
LOC103648233, LOC100272966, LOC103633596, B4FAM7_MAIZE, B4FG85_MAIZE, C0PJ37_MAIZE, K7VI05_MAIZE -> Mixed, incl. Peptidoglycan binding, and YABBY protein
A0A1D6FP39, LOC103643390, Umc2389, C0PAC9_MAIZE, K7V917_MAIZE -> Mixed, incl. UDP-xylosyltransferase activity, and Hydrogen peroxide
LOC103646653, LOC100193544, Aprl6, A0A1D6NG10, LOC100502155, C0P947_MAIZE -> Mixed, incl. Methyltransferase Ppm1/Ppm2/Tcmp, and 5-adenylylsulfate reductase-like 5/7
LOC103649930, A0A1D6DSZ7, A0A1D6E1R1, A0A1D6E4F1, A0A1D6E7T1, A0A1D6GXJ5, A0A1D6HNX5, A0A1D6HTD7, A0A1D6IDR2, A0A1D6ITQ0, A0A1D6JPU6, A0A1D6KJU7, LOC103630843, A0A1D6MG59, A0A1D6N304, A0A1D6N4C7, A0A1D6N4N1, A0A1D6NYP1, A0A1D6P7G5, Umc2794, B4F9D8_MAIZE, Cl17019_1, B4FB45_MAIZE, B4FSN6_MAIZE, mTRF6, B6SVR6_MAIZE, B6SVX3_MAIZE, B6T5C5_MAIZE, B6TFF8_MAIZE, B6TW10_MAIZE, B8A2P8_MAIZE, C0HIR3_MAIZE, C0P9X9_MAIZE, C0PCA8_MAIZE, C0PDM3_MAIZE, C0PG49_MAIZE, K7U4K7_MAIZE, K7U4T9_MAIZE, K7U7D4_MAIZE, K7U7K9_MAIZE, K7UPU9_MAIZE, Cl6102_1a, Gpm436 -> Mixed, incl. Putative nucleotide-diphospho-sugar transferase At1g28695/At4g15970-like, and Rab-GAP-TBC domain
LOC103649930, A0A1D6DSZ7, A0A1D6E1R1, A0A1D6GXJ5, A0A1D6HNX5, A0A1D6HTD7, A0A1D6IDR2, A0A1D6JPU6, A0A1D6KJU7, LOC103630843, A0A1D6MG59, A0A1D6N4C7, A0A1D6N4N1, A0A1D6NYP1, A0A1D6P7G5, Umc2794, B4F9D8_MAIZE, Cl17019_1, B4FB45_MAIZE, B4FSN6_MAIZE, mTRF6, B6SVR6_MAIZE, B6SVX3_MAIZE, B6T5C5_MAIZE, B6TFF8_MAIZE, B6TW10_MAIZE, B8A2P8_MAIZE, C0HIR3_MAIZE, C0P9X9_MAIZE, C0PCA8_MAIZE, C0PDM3_MAIZE, C0PG49_MAIZE, K7U4T9_MAIZE, K7U7D4_MAIZE, K7U7K9_MAIZE, K7UPU9_MAIZE, Cl6102_1a -> Mixed, incl. Putative nucleotide-diphospho-sugar transferase At1g28695/At4g15970-like, and Rab-GAP-TBC domain
LOC103649930, A0A1D6DSZ7, A0A1D6E1R1, A0A1D6HNX5, A0A1D6HTD7, A0A1D6IDR2, LOC103630843, A0A1D6MG59, A0A1D6N4C7, A0A1D6N4N1, A0A1D6NYP1, A0A1D6P7G5, B4F9D8_MAIZE, B4FB45_MAIZE, B4FSN6_MAIZE, B6SVR6_MAIZE, B6SVX3_MAIZE, B6T5C5_MAIZE, B6TFF8_MAIZE, B6TW10_MAIZE, B8A2P8_MAIZE, C0HIR3_MAIZE, C0P9X9_MAIZE, C0PCA8_MAIZE, C0PDM3_MAIZE, C0PG49_MAIZE, K7U4T9_MAIZE, K7U7D4_MAIZE, K7U7K9_MAIZE, K7UPU9_MAIZE, Cl6102_1a -> Mixed, incl. Putative nucleotide-diphospho-sugar transferase At1g28695/At4g15970-like, and Rab-GAP-TBC domain
LOC103649930, A0A1D6DSZ7, A0A1D6E1R1, A0A1D6HNX5, A0A1D6MG59, A0A1D6N4C7, A0A1D6N4N1, A0A1D6NYP1, A0A1D6P7G5, B4F9D8_MAIZE, B4FB45_MAIZE, B4FSN6_MAIZE, B6SVX3_MAIZE, B6TW10_MAIZE, C0HIR3_MAIZE, C0P9X9_MAIZE, C0PCA8_MAIZE, C0PDM3_MAIZE, C0PG49_MAIZE, K7U4T9_MAIZE, K7U7D4_MAIZE, K7U7K9_MAIZE, K7UPU9_MAIZE, Cl6102_1a -> Mixed, incl. Putative nucleotide-diphospho-sugar transferase At1g28695/At4g15970-like, and Choline transport
A0A1D6E1R1, A0A1D6HNX5, A0A1D6N4C7, A0A1D6N4N1, A0A1D6P7G5, B4F9D8_MAIZE, B4FB45_MAIZE, B4FSN6_MAIZE, B6SVX3_MAIZE, C0HIR3_MAIZE, C0P9X9_MAIZE, C0PCA8_MAIZE, C0PDM3_MAIZE, C0PG49_MAIZE, K7U4T9_MAIZE, K7U7D4_MAIZE, K7UPU9_MAIZE, Cl6102_1a -> Mixed, incl. Putative nucleotide-diphospho-sugar transferase At1g28695/At4g15970-like, and Methyltransferase FkbM
A0A1D6E1R1, A0A1D6HNX5, A0A1D6N4C7, A0A1D6N4N1, A0A1D6P7G5, B4FB45_MAIZE, B4FSN6_MAIZE, B6SVX3_MAIZE, C0PDM3_MAIZE, C0PG49_MAIZE, K7U4T9_MAIZE, K7U7D4_MAIZE, Cl6102_1a -> Mixed, incl. Methyltransferase FkbM, and Putative nucleotide-diphospho-sugar transferase At1g28695/At4g15970-like
A0A1D6E1R1, B6SVX3_MAIZE, C0PDM3_MAIZE, C0PG49_MAIZE, K7U4T9_MAIZE, K7U7D4_MAIZE -> Methyltransferase FkbM, and Putative nucleotide-diphospho-sugar transferase At1g28695/At4g15970-like
A0A1D6N4C7, A0A1D6N4N1, A0A1D6P7G5, B4FSN6_MAIZE, Cl6102_1a -> Mixed, incl. Transcription factor AIB/MYC-like, and Formin-like family, plant
LOC103649930, A0A1D6DSZ7, A0A1D6MG59, A0A1D6NYP1, B6TW10_MAIZE, K7U7K9_MAIZE -> Mixed, incl. Choline transport, and Filamin/ABP280 repeat
A0A1D6IDR2, LOC103630843, B6SVR6_MAIZE, B6T5C5_MAIZE, B6TFF8_MAIZE, B8A2P8_MAIZE -> Cellular response to iron ion starvation, and Rab-GAP-TBC domain
A0A1D6JPU6, A0A1D6KJU7, Umc2794, Cl17019_1, mTRF6 -> Protein of unknown function (DUF629), and Putative nucleotide-diphospho-sugar transferase At1g28695/At4g15970-like
A0A1D6E4F1, A0A1D6E7T1, A0A1D6N304, K7U4K7_MAIZE, Gpm436 -> Mixed, incl. RPM1-interacting protein 4/NOI4, and Putative nucleotide-diphospho-sugar transferase At1g28695/At4g15970-like
